Organism: Streptococcus viridans. Proteins placed by automatic annotation (unreviewed entries).

Sub-pathway: D-alanine from L-alanine
Step 1 of 1: alanine racemase (EC 5.1.1.1). Genes: ala (NCTC3166_01606, A0A447Z5Y9)
  L-alanine = D-alanine [RHEA:20249]

Pathway: D-alanine biosynthesis (amino-acid biosynthesis) in Streptococcus viridans.
